# Acarbose and validamycin biosynthesis - Vibrio rotiferianus
KEGG pathway vro00525
Organism: Vibrio rotiferianus (Prokaryotes > Bacteria > other Gammaproteobacteria > Vibrio)
Derived from the reference map by orthology, which does not show that the pathway is active here.
Class: Metabolism > Biosynthesis of other secondary metabolites

Reactions
* D-Glucose 1-phosphate => dTDP-glucose. dTTP + D-Glucose 1-phosphate <=> Diphosphate + dTDP-glucose (R02328, EC 2.7.7.24). Catalysed by glucose-1-phosphate thymidylyltransferase: BSZ04_22350.
* dTDP-glucose => dTDP-4-oxo-6-deoxy-D-glucose. dTDP-glucose <=> dTDP-4-oxo-6-deoxy-D-glucose + H2O (R06513, EC 4.2.1.46). Catalysed by dTDP-glucose 4,6-dehydratase: BSZ04_22355.
